Organism: Acetivibrio straminisolvens JCM 21531. Proteins placed by automatic annotation (unreviewed entries).

Member: beta-ketoacyl-[acyl-carrier-protein] synthase III (EC 2.3.1.180). Genes: fabH (JCM21531_2719, W4V732)
  malonyl-[ACP] + acetyl-CoA + H(+) = 3-oxobutanoyl-[ACP] + CO2 + CoA [RHEA:12080]
Member: 3-oxoacyl-[acyl-carrier-protein] reductase (EC 1.1.1.100). Genes: JCM21531_2721 (W4V7L9)
  a (3R)-hydroxyacyl-[ACP] + NADP(+) = a 3-oxoacyl-[ACP] + NADPH + H(+) [RHEA:17397]
Member: beta-ketoacyl-[acyl-carrier-protein] synthase I (EC 2.3.1.41); beta-ketoacyl-[acyl-carrier-protein] synthase II (EC 2.3.1.179). Genes: JCM21531_2723 (W4V8Y6)
  a fatty acyl-[ACP] + malonyl-[ACP] + H(+) = a 3-oxoacyl-[ACP] + holo-[ACP] + CO2 [RHEA:22836]
  (9Z)-hexadecenoyl-[ACP] + malonyl-[ACP] + H(+) = 3-oxo-(11Z)-octadecenoyl-[ACP] + holo-[ACP] + CO2 [RHEA:55040]
Other members. Genes: acpP (JCM21531_2722, W4V8R2)

Pathway: fatty acid biosynthesis (lipid metabolism) in Acetivibrio straminisolvens JCM 21531.
